Regulon: L484_028088 targets
Species: Morus notabilis
Database: PlantRegMap
Method: promoter scan with the factor's binding motif, no further support

Genes with the motif in their promoter (394):
ADP-ribosylation, Chalcone, Cytochrome, Elongation, GDSL, L484_000006, L484_000078, L484_000298, L484_000336, L484_000354, L484_000505, L484_000782, L484_000865, L484_001051, L484_001068, L484_001135, L484_001238, L484_001243, L484_001286, L484_001324, L484_001400, L484_001514, L484_001538, L484_001582, L484_001592,
L484_001611, L484_001670, L484_001702, L484_001712, L484_001766, L484_001820, L484_001905, L484_002207, L484_002255, L484_002272, L484_002450, L484_002458, L484_002592, L484_002799, L484_002841, L484_003001, L484_003016, L484_003126, L484_003127, L484_003250, L484_003286, L484_003301, L484_003394, L484_003400, L484_003411,
L484_003508, L484_003513, L484_003520, L484_003575, L484_003787, L484_003875, L484_004017, L484_004138, L484_004157, L484_004250, L484_004286, L484_004297, L484_004317, L484_004338, L484_004496, L484_004497, L484_004677, L484_004792, L484_004810, L484_004862, L484_004864, L484_004963, L484_005003, L484_005035, L484_005078,
L484_005091, L484_005145, L484_005328, L484_005390, L484_005668, L484_005704, L484_005780, L484_005797, L484_005809, L484_005825, L484_005847, L484_005883, L484_006076, L484_006094, L484_006218, L484_006248, L484_006290, L484_006342, L484_006375, L484_006404, L484_006499, L484_006503, L484_006536, L484_006737, L484_006770,
L484_006786, L484_006819, L484_006942, L484_006980, L484_006990, L484_006994, L484_007282, L484_007344, L484_007386, L484_007460, L484_007513, L484_007626, L484_007848, L484_007855, L484_007912, L484_007914, L484_008026, L484_008162, L484_008192, L484_008201, L484_008220, L484_008337, L484_008418, L484_008452, L484_008463,
L484_008686, L484_008756, L484_008811, L484_008826, L484_008898, L484_008937, L484_009087, L484_009212, L484_009219, L484_009318, L484_009402, L484_009406, L484_009453, L484_009507, L484_009508, L484_009558, L484_009580, L484_009627, L484_009682, L484_009707, L484_009785, L484_009797, L484_009912, L484_009958, L484_009985,
L484_010006, L484_010052, L484_010093, L484_010211, L484_010243, L484_010263, L484_010281, L484_010339, L484_010358, L484_010368, L484_010439, L484_010529, L484_010996, L484_011125, L484_011217, L484_011230, L484_011255, L484_011256, L484_011314, L484_011369, L484_011407, L484_011453, L484_011542, L484_011632, L484_011671,
L484_011744, L484_011833, L484_012102, L484_012135, L484_012148, L484_012165, L484_012439, L484_012537, L484_012609, L484_012651, L484_012812, L484_013041, L484_013099, L484_013307, L484_013345, L484_013390, L484_013510, L484_013824, L484_013831, L484_013850, L484_013887, L484_014037, L484_014038, L484_014065, L484_014263,
L484_014428, L484_014463, L484_014503, L484_014504, L484_014535, L484_014601, L484_014838, L484_014848, L484_015061, L484_015239, L484_015248, L484_015295, L484_015429, L484_015463, L484_015503, L484_015524, L484_015556, L484_015603, L484_015798, L484_015831, L484_016013, L484_016208, L484_016362, L484_016433, L484_016445,
L484_016461, L484_016488, L484_016489, L484_016574, L484_016708, L484_016766, L484_016770, L484_016785, L484_017023, L484_017029, L484_017040, L484_017052, L484_017228, L484_017278, L484_017295, L484_017331, L484_017366, L484_017372, L484_017416, L484_017831, L484_017854, L484_017893, L484_017974, L484_017999, L484_018006,
L484_018069, L484_018072, L484_018227, L484_018307, L484_018331, L484_018677, L484_018780, L484_018838, L484_018865, L484_018956, L484_018977, L484_019080, L484_019205, L484_019234, L484_019237, L484_019336, L484_019366, L484_019380, L484_019413, L484_019455, L484_019490, L484_019502, L484_019585, L484_019628, L484_019697,
L484_019797, L484_019813, L484_020081, L484_020106, L484_020115, L484_020210, L484_020222, L484_020227, L484_020279, L484_020456, L484_020474, L484_020480, L484_020519, L484_020759, L484_020869, L484_021014, L484_021199, L484_021247, L484_021416, L484_021454, L484_021573, L484_021607, L484_021641, L484_021642, L484_021654,
L484_021675, L484_021692, L484_021732, L484_021746, L484_021809, L484_021813, L484_021912, L484_022009, L484_022067, L484_022242, L484_022244, L484_022292, L484_022477, L484_022504, L484_022505, L484_022567, L484_022602, L484_022642, L484_022651, L484_022733, L484_022735, L484_022763, L484_022804, L484_022831, L484_022840,
L484_022854, L484_022876, L484_023109, L484_023113, L484_023115, L484_023116, L484_023238, L484_023262, L484_023390, L484_023392, L484_023400, L484_023505, L484_023654, L484_023679, L484_023728, L484_024014, L484_024501, L484_024573, L484_024599, L484_024660, L484_024842, L484_024858, L484_024881, L484_024928, L484_025036,
L484_025082, L484_025225, L484_025264, L484_025298, L484_025380, L484_025409, L484_025431, L484_025432, L484_025483, L484_025533, L484_025705, L484_025729, L484_025765, L484_025814, L484_025850, L484_025858, L484_025963, L484_025965, L484_025976, L484_026187, L484_026391, L484_026439, L484_026468, L484_026669, L484_026954,
L484_027054, L484_027156, L484_027157, L484_027245, L484_027382, L484_027491, L484_027507, L484_027544, L484_027601, L484_027753, L484_027766, L484_027778, L484_027839, L484_027878, L484_027909, L484_027912, L484_027980, L484_028067, L484_028098
